Phosphatidylinositol phosphate biosynthesis in Streptomyces lincolnensis

Class: Phospholipid metabolism. Proteins placed by automatic annotation (unreviewed entries).

Member. Genes: SLINC_1711 (A0A1B1M5M3)
  a CDP-1,2-diacyl-sn-glycerol + 1D-myo-inositol 3-phosphate = a 1,2-diacyl-sn-glycero-3-phospho-(1D-myo-inositol-3-phosphate) + CMP + H(+) [RHEA:60504]
  1,2-di-(9Z-octadecenoyl)-sn-glycero-3-cytidine-5'-diphosphate + 1D-myo-inositol 3-phosphate = 1,2-di-(9Z-octadecenoyl)-sn-glycero-3-phospho-(1D-myo-inositol-3-phosphate) + CMP + H(+) [RHEA:61216]
